Target: Cad
Organism: Rattus norvegicus (translated from human by orthology)
Identifier: A0A8I5ZMM2

Regulation collected from pathway and interaction resources:
- Prkaca inhibits Cad [HPRD, HPRD-phos, PhosphoPoint, PhosphoSite, SIGNOR, iPTMnet, phosphoELM; PMID 11986331, 17322306, 18669648, 18691976, 18707149, 18767875, 19651622, 19664994, 19664995, 20068231, 4092695, 17081983, 1359877, 14991569, 23429703, 33771897, 17206380]
- Cad activates Cad [DIP, HINT, HPRD, HPRD-phos, SIGNOR, iPTMnet; PMID 24332717, 27265852, 11986331, 12438317, 14523024]
- Mapk3 (Mitogen-activated protein kinase 3) activates Cad [HPRD, PhosphoNetworks, PhosphoSite, SIGNOR, iPTMnet, phosphoELM; PMID 12438317, 15890648, 17206380, 25472841]
- A6HJQ8 acts on Cad [HINT, IntAct, PhosphoPoint, SPIKE; PMID 14743216, 30833792, 17145710]
- A0A0G2K8Y1 acts on Cad [PhosphoPoint, SPIKE; PMID 14743216, 17145710]
- Map3k1 acts on Cad [PhosphoPoint, SPIKE; PMID 14743216, 17145710]
- Map3k7 (Mitogen-activated protein kinase kinase kinase 7) acts on Cad [PhosphoPoint, SPIKE; PMID 14743216, 17145710]
- Mapk1 activates Cad [HPRD, PhosphoNetworks, PhosphoPoint, PhosphoSite, SIGNOR, iPTMnet, phosphoELM; PMID 12438317, 15890648]
- Mapkapk2 acts on Cad [phosphoELM; PMID 10659854, 11872754]
- Ripk3 acts on Cad [PhosphoPoint, SPIKE; PMID 14743216, 17145710]
- Rps6kb1 (Ribosomal protein S6 kinase beta-1) activates Cad [HPRD, PhosphoSite, REACH, SIGNOR, iPTMnet, phosphoELM; PMID 23429703, 25061101]
- Casp3 (Caspase-3) activates Cad [Cui2007, HPRD, Wang; PMID 11854437]
- Dffa activates (majority of sources) or inhibits Cad [Cui2007, SPIKE, Wang; PMID 17353931]
- Ppp1ca (Serine/threonine-protein phosphatase PP1-alpha catalytic subunit) inhibits Cad [DEPOD, HPRD, SIGNOR; PMID 4092695]
- Ppp1cb (Serine/threonine-protein phosphatase PP1-beta catalytic subunit) acts on Cad [DEPOD; PMID 4092695]
- Ppp1cc (Serine/threonine-protein phosphatase PP1-gamma catalytic subunit) acts on Cad [DEPOD; PMID 4092695]
- Ppp2ca (Serine/threonine-protein phosphatase 2A catalytic subunit alpha isoform) acts on Cad [DEPOD, HPRD; PMID 4092695]
- Ppp2cal1 acts on Cad [DEPOD, HPRD; PMID 4092695]
- Ppp2cb (Serine/threonine-protein phosphatase 2A catalytic subunit beta isoform) acts on Cad [DEPOD; PMID 4092695]
- Signalling regulators without a cited paper, each activates Cad: A0A0G2JXM2, A6IBW0, Actl6a, Kat2a, Kat5, Max, Myc, Ruvbl1, Ruvbl2, Supt3h, Supt7l, Taf10, Taf12, Taf9 [Wang]
- Signalling regulators without a cited paper, each activates (majority of sources) or inhibits Cad: Casp7 [Cui2007, Wang]
- Signalling regulators without a cited paper, each acts on Cad: Prkx [HPRD, PhosphoSite, phosphoELM]
- Myc (Myc proto-oncogene protein) induces transcription of Cad [ENCODE-proximal, ExTRI, IntAct, RegNetwork, TFactS, TRED, TRRUST, DoRothEA confidence A; PMID 10567564, 10657901, 10931841, 11673469, 11983916, 12177005, 14519204, 17706770, 24771621, 7739536, 9111322, 9811896]
- Sp1 (Transcription factor Sp1) induces transcription of Cad [ExTRI, HTRI, HTRIdb, DoRothEA confidence D; PMID 12746293, 1346130, 16675542, 7905000]
- Esr1 induces transcription of Cad [DoRothEA-A, ExTRI, HTRI, HTRIdb, RegNetwork, TRED, DoRothEA confidence A; PMID 12746293, 16675542]
- A0A0G2JSI8 regulates transcription of Cad [HTRIdb; PMID 20610535]
- A6JNT8 induces transcription of Cad [TRRUST; PMID 14559996]
- A6KID6 regulates transcription of Cad [TRRUST; PMID 14559996]
- Foxp3 regulates transcription of Cad [HTRIdb; PMID 20554955]
- Binding partners, no direction known: H1-5 [Cui2007, Wang]; Top2a [Cui2007, Wang]; Ywhaz [HINT, SPIKE; PMID 15161933, 35271311]